Organism: Physcomitrium patens
Source: MapMan bin assignment (MapMan store resource 542)

Genes assigned to this bin (1):
- pp3c1_39830v3.1

MapMan bin: Protein homeostasis > ubiquitin-proteasome system > 26S proteasome > 20S core particle > assembly > PAC1-PAC2 assembly chaperone dimer > component PAC1
Identifier: 19.2.5.1.3.1.1
Parent bin: Protein homeostasis > ubiquitin-proteasome system > 26S proteasome > 20S core particle > assembly > PAC1-PAC2 assembly chaperone dimer
